# Cellular respiration > oxidative phosphorylation > cytochrome c > CCM cytochrome c maturation system (system I)

Organism: Zea mays
Source: MapMan bin assignment (MapMan store resource 537)

Cellular respiration > oxidative phosphorylation > cytochrome c > CCM cytochrome c maturation system (system I) > CcmABC complex (9):
grmzm5g889905, grmzm5g898647, LOC100273795, LOC103642079, LOC103645912, q6r9c7, q6r9h6, Zm00001d002204, Zm00001d002224

Cellular respiration > oxidative phosphorylation > cytochrome c > CCM cytochrome c maturation system (system I) > heme chaperone (CcmE) (2):
- LOC103639106 (transmembrane protein G1P-related 1)
- LOC100285875 (ATG1)

Cellular respiration > oxidative phosphorylation > cytochrome c > CCM cytochrome c maturation system (system I) > apocytochrome-heme assembly complex (4):
q6r9l3 grmzm5g867512 q6r9e9 LOC100383068

Identifier: 2.4.4.2
Parent bin: Cellular respiration > oxidative phosphorylation > cytochrome c
Child terms with annotated genes: Cellular respiration > oxidative phosphorylation > cytochrome c > CCM cytochrome c maturation system (system I) > CcmABC complex (9); Cellular respiration > oxidative phosphorylation > cytochrome c > CCM cytochrome c maturation system (system I) > heme chaperone (CcmE) (2); Cellular respiration > oxidative phosphorylation > cytochrome c > CCM cytochrome c maturation system (system I) > apocytochrome-heme assembly complex (4)
